Lycopene catabolism

Organism: Quercus suber
Source: Plant Reactome R-QSU-9609352; GO: lycopene catabolic process (GO:1901176)

Inferred computationally, by protein orthology, from the curated rice pathway; names of forms and residue numbers follow that pathway's proteins.

Parent pathway: Secondary metabolism

Steps (the source gives no order):

Step 1. 4,8,13-trimethylhexadeca-heptaenedial biosynthesis from lycopene
trans-lycopene + O2 => pseudoionone + 4,8,13-trimethylhexadeca-heptaenedial
Location: plastid stroma
Where:
  trans-lycopene = lycopene

Step 2. 4,9,13-trimethyltetradeca-2,4,6,8,10,12-hexaene-1,14-dial biosynthesis from lycopene
trans-lycopene + O2 => pseudoionone + 4,9,13-trimethyltetradeca-2,4,6,8,10,12-hexaene-1,14-dial
Location: plastid stroma

Step 3. 4,9-dimethyldodeca-2,4,6,8,10-pentaene-1,12-dial biosynthesis from lycopene
trans-lycopene + O2 => pseudoionone + 4,9-dimethyldodeca-2,4,6,8,10-pentaene-1,12-dial
Location: plastid stroma
Catalyst: Homologues of CCD1 [cytosol], carotenoid dioxygenase activity
Where:
  4,9-dimethyldodeca-2,4,6,8,10-pentaene-1,12-dial = 4,9-dimethyldodeca-2,4,6,8,10-pentaenedial
  Homologues of CCD1 = any of gene-CFP56_42003, gene-CFP56_42004, gene-CFP56_41990, LOC112038776, gene-CFP56_33158

Genes (5): LOC112038776, gene-CFP56_33158, gene-CFP56_41990, gene-CFP56_42003, gene-CFP56_42004